Organism: Allomesorhizobium camelthorni. Proteins placed by automatic annotation (unreviewed entries).

Sub-pathway: alpha-ribazole from 5,6-dimethylbenzimidazole
Step 1 of 2: nicotinate-nucleotide--dimethylbenzimidazole phosphoribosyltransferase (EC 2.4.2.21). Genes: cobT (G6N73_04985, A0A6G4W715), G6N73_28775 (A0A6G4WLT6)
  5,6-dimethylbenzimidazole + nicotinate beta-D-ribonucleotide = alpha-ribazole 5'-phosphate + nicotinate + H(+) [RHEA:11196]

Pathway: alpha-ribazole biosynthesis (nucleoside biosynthesis) in Allomesorhizobium camelthorni.
